# Listeria innocua Clip11262

Carbohydrate-active enzymes of this genome, by CAZy family (locus or protein name [GenBank protein]).
Taxonomy ID: 272626
Lineage: cellular organisms; Bacteria; Bacillati; Bacillota; Bacilli; Caryophanales; Listeriaceae; Listeria; Listeria innocua
Glycoside Hydrolases (GH) in 44 proteins; GlycosylTransferases (GT) in 18 proteins; Carbohydrate Esterases (CE) in 3 proteins; Auxiliary Activitys (AA) in 1 proteins; Carbohydrate-Binding Modules (CBM) in 12 proteins

GH1
  Lin2904 [CAC98129.1]
  Lin0918 [CAC96150.1]
  Lin0583 [CAC95815.1]
  Lin0391 [CAC95624.1]
  Lin0288 [CAC95521.1]
  Lin0297 [CAC95530.1]
  Lin0328 [CAC95561.1]
  Lin0344 [CAC95577.1]
  Lin0017 [CAC95250.1]
GH3
  β-1,2-glucosidase / β-1,3-glucosidase (Lin1840) [CAC97071.1]
GH4
  Lin2454 [CAC97681.1]
  Lin0526 [CAC95758.1]
  Lin0540 [CAC95772.1]
GH13
  Lin2973 [CAC98198.1]
  Lin1222 [CAC96453.1]
  Lin0855 [CAC96087.1]
  Lin0223 [CAC95456.1]
GH18
  Lin1996 [CAC97226.1]
GH18+CBM5
  Lin0153 [CAC95386.1]
GH23
  Lin0725 [CAC95957.1]
GH31
  Lin0221 [CAC95454.1]
  Lin0222 [CAC95455.1]
GH31+CBM35
  Lin2540 [CAC97767.1]
GH31+CBM35+CBM35+CBM61
  Lin2538 [CAC97765.1]
GH38
  Lin2122 [CAC97352.1]
  Lin2123 [CAC97353.1]
  Lin0449 [CAC95681.1]
  Lin0424 [CAC95657.1]
GH65
  Lin2966 [CAC98191.1]
  Lin2226 [CAC97455.1]
GH73
  Lin2738 [CAC97964.1]
  Lin2306 [CAC97534.1]
  Lin1178 [CAC96409.1]
  Lin1179 [CAC96410.1]
  Lin1064 [CAC96295.1]
GH73+CBM50+CBM50+CBM50+CBM50
  Lin2838 [CAC98064.1]
GH76
  Lin0763 [CAC95995.1]
GH94
  β-1,2-oligoglucan phosphorylase (LiSOGP; SOGP; Lin1839) [CAC97070.1]
GH125
  lin0759 [CAC95991.1]
  lin2121 [CAC97351.1]
GH126
  lin2027 [CAC97257.1]
GH130
  β-1,2-mannobiose phosphorylase (Lin0857) [CAC96089.1]
GH170
  lin1829 [CAC97060.1]
GT2
  Lin2695 [CAC97921.1]
  Lin1066 [CAC96297.1]
  Lin1068 [CAC96299.1]
  Lin1073 [CAC96304.1]
  Lin0696 [CAC95928.1]
  Lin0533 [CAC95765.1]
GT4
  Lin2699 [CAC97925.1]
  Lin2700 [CAC97926.1]
GT26
  Lin2665 [CAC97891.1]
GT28
  Lin2141 (MurG) [CAC97371.1]
GT51
  Lin2331 [CAC97558.1]
  Lin2006 (PbpA) [CAC97236.1]
GT108
  lin0856 [CAC96088.1]
GT119
  lin1059 [CAC96290.1]
  lin2835 [CAC98061.1]
  lin2521 [CAC97748.1]
  lin2522 [CAC97749.1]
  lin2834 [CAC98060.1]
CE4
  Lin0436 [CAC95669.1]
CE9
  Lin2213 [CAC97442.1]
  Lin0955 [CAC96186.1]
AA10+CBM5+CBM5
  Lin2611 [CAC97838.1]
CBM34+GH13
  Lin2231 [CAC97460.1]
CBM50
  lin1283 [CAC96514.1]
  lin1715 [CAC96946.1]
  lin0879 [CAC96111.1]
CBM50+CBM50
  lin2666 [CAC97892.1]
  P60 extracellular protein, invasion associated protein Iap [CAC95823.1]